Organism: Caballeronia concitans. Proteins placed by automatic annotation (unreviewed entries).

Sub-pathway: CMP-3-deoxy-D-manno-octulosonate from 3-deoxy-D-manno-octulosonate and CTP
Step 1 of 1: 3-deoxy-manno-octulosonate cytidylyltransferase (EC 2.7.7.38). Genes: kdsB (AWB72_03916, A0A658R156)
  3-deoxy-alpha-D-manno-oct-2-ulosonate + CTP = CMP-3-deoxy-beta-D-manno-octulosonate + diphosphate [RHEA:23448]

Pathway: CMP-3-deoxy-D-manno-octulosonate biosynthesis (nucleotide-sugar biosynthesis) in Caballeronia concitans.
